One subsystem of EMBL GEMs Cryobacterium arcticum PAMC 27867, a genome-scale metabolic model of Cryobacterium arcticum PAMC 27867: 9 reactions and 4 genes.
The model file names no subsystems; reactions are grouped by the subsystem or pathway that their identifiers have in BiGG, VMH, KEGG or MetaCyc, so a group may be only a fragment of its pathway.

reaction | equation | compartment | EC | gene rule | PMID
Aldehyde dehydrogenase  hexanal  NAD | H2O + Nicotinamide adenine dinucleotide + Hexanal => 2 H+ + Hexanoate (n-C6:0) + Nicotinamide adenine dinucleotide - reduced | cytosol | 1.2.1.3, 1.2.1.36, 1.2.1.48 | - | -
Arabinose reductase | L-Arabinose + H+ + Nicotinamide adenine dinucleotide phosphate - reduced <=> Nicotinamide adenine dinucleotide phosphate + L Arabinitol | cytosol | 1.1.1.2, 1.1.1.21 | WP_066591792.1 | -
Beta glucosidase  cellobiose | H2O + Cellobiose => 2 D-Glucose | extracellular space | 3.2.1.21, 3.2.1.74 | WP_066591547.1 | -
Beta glucosidase  methyl alpha D glucoside | H2O + Alpha Methyl D glucoside => D-Glucose + Methanol | extracellular space | 3.2.1.21 | WP_066591547.1 | -
Beta glucosidase | H2O + Beta Methylglucoside => D-Glucose + Methanol | extracellular space | 3.2.1.21 | WP_066591547.1 | -
Inositol catabolic reactions  lumped | ATP + 2-Inosose => ADP + Dihydroxyacetone phosphate + 2 H+ + Malonate semialdehyde | cytosol | - | - | -
Alpha N arabinofuranosidase | 3 H2O + Alpha L Arabinan => 3 L-Arabinose | extracellular space | - | WP_066597838.1 | -
Maltodextrin glucosidase  dextrin | 2 H2O + Dextrin => 2 D-Glucose | cytosol | - | WP_084020739.1 | -
B phosphoglucomutase | Beta D glucose 6 phosphate <=> Beta D Glucose 1 phosphate | cytosol | 5.4.2.6 | - | -

Subsystem: Carbohydrates and related molecules